L-tryptophan biosynthesis in Granulicella aggregans

Class: Amino-acid biosynthesis. Proteins placed by automatic annotation (unreviewed entries).

Sub-pathway: L-tryptophan from chorismate
Step 1 of 5: anthranilate synthase (EC 4.1.3.27). Genes: trpE (HDF16_001327, A0A7W8E2L4)
  chorismate + L-glutamine = anthranilate + pyruvate + L-glutamate + H(+) [RHEA:21732]
Step 2 of 5: anthranilate phosphoribosyltransferase (EC 2.4.2.18). Genes: trpD (HDF16_003322, A0A7W8E433)
  N-(5-phospho-beta-D-ribosyl)anthranilate + diphosphate = 5-phospho-alpha-D-ribose 1-diphosphate + anthranilate [RHEA:11768]
Step 3 of 5: phosphoribosylanthranilate isomerase (EC 5.3.1.24). Genes: trpF (HDF16_003052, A0A7W8E3T9)
  N-(5-phospho-beta-D-ribosyl)anthranilate = 1-(2-carboxyphenylamino)-1-deoxy-D-ribulose 5-phosphate [RHEA:21540]
Step 4 of 5: indole-3-glycerol-phosphate synthase (EC 4.1.1.48). Genes: trpC (HDF16_003053, A0A7W8E4J5)
  1-(2-carboxyphenylamino)-1-deoxy-D-ribulose 5-phosphate + H(+) = (1S,2R)-1-C-(indol-3-yl)glycerol 3-phosphate + CO2 + H2O [RHEA:23476]
Step 5 of 5: tryptophan synthase (EC 4.2.1.20). Genes: trpB (HDF16_003049, A0A7W7ZEB7), trpA (HDF16_003047, A0A7W7ZEN4)
  (1S,2R)-1-C-(indol-3-yl)glycerol 3-phosphate + L-serine = D-glyceraldehyde 3-phosphate + L-tryptophan + H2O [RHEA:10532]
